A KEGG organism pathway
Organism: Gottschalkiaceae bacterium SANA (Prokaryotes > Bacteria > other Bacillota > unclassified Gottschalkiaceae)
The steps and any description are KEGG's general ones. This genome's genes are matched to them by orthology.
Only part of this genome's gene assignments is listed here.

[Reactions]
  Ascorbate => L-Ascorbate 6-phosphate. Protein N(pi)-phospho-L-histidine + Ascorbate <=> Protein histidine + L-Ascorbate 6-phosphate (R07671, EC 2.7.1.194). Catalysed by ascorbate PTS system EIIC component: SANA_06690.

This pathway is Ascorbate and aldarate metabolism - Gottschalkiaceae bacterium SANA.
KEGG pathway gbx00053
Class: Metabolism > Carbohydrate metabolism
